Protein modification > phosphorylation > CMGC protein kinase superfamily > protein kinase (CLK/LAMMER)
Setaria viridis, MapMan bin assignment (PLAZA 5.0)

Identifier: 18.4.3.2
Parent bin: Protein modification > phosphorylation > CMGC protein kinase superfamily

Genes assigned to this bin (4):
- LOC117844547 (serine/threonine-protein kinase AFC1)
- LOC117857752 (serine/threonine-protein kinase AFC1)
- LOC117860126 (serine/threonine-protein kinase AFC1)
- LOC117857787 (serine/threonine-protein kinase AFC3)
